Peptide metabolism in Brevibacterium linens BL2
Subsystem of AGORA2 Brevibacterium linens BL2, a genome-scale metabolic model of Brevibacterium linens BL2, version 2.01. It holds 18 reactions and 7 genes.

1. Hydrolysis of L-alanyl-L-aspartate (ALAASP1c), EC 3.4.11.23
   L-alanyl-L-aspartate + H2O <-> L-alanine + L-aspartate  (cytosol)
   Genes: (g.878.peg.1792 or g.878.peg.2108 or g.878.peg.2375) or g.878.peg.2519 or (g.878.peg.1021 or g.878.peg.1160) or g.878.peg.3286

2. Hydrolysis of L-alanyl-L-glutamine (ALAGLN1c), EC 3.4.11.23
   L-alanyl-L-glutamine + H2O <-> L-alanine + L-glutamine  (cytosol)
   Genes: (g.878.peg.2375 or g.878.peg.2108 or g.878.peg.1792) or g.878.peg.2519 or (g.878.peg.1021 or g.878.peg.1160) or g.878.peg.3286

3. Hydrolysis of L-alanyl-L-glutamate (ALAGLU1c), EC 3.4.11.23
   L-alanyl-L-glutamate + H2O <-> L-alanine + L-glutamate  (cytosol)
   Genes: (g.878.peg.1792 or g.878.peg.2375 or g.878.peg.2108) or g.878.peg.2519 or (g.878.peg.1021 or g.878.peg.1160) or g.878.peg.3286

4. Hydrolysis of L-alanylglycine (ALAGLY1c), EC 3.4.11.23
   L-alanylglycine + H2O <-> L-alanine + Glycine  (cytosol)
   Genes: (g.878.peg.2108 or g.878.peg.2375 or g.878.peg.1792) or g.878.peg.2519 or (g.878.peg.1021 or g.878.peg.1160) or g.878.peg.3286

5. Hydrolysis of L-alanyl-L-histidine (ALAHIS1c), EC 3.4.11.23
   L-alanyl-L-histidine + H2O <-> L-alanine + L-histidine  (cytosol)
   Genes: (g.878.peg.1792 or g.878.peg.2375 or g.878.peg.2108) or g.878.peg.2519 or (g.878.peg.1021 or g.878.peg.1160) or g.878.peg.3286

6. Hydrolysis of L-alanyl-L-leucine (ALALEU1c), EC 3.4.11.23
   L-alanyl-L-leucine + H2O <-> L-alanine + L-leucine  (cytosol)
   Genes: (g.878.peg.2108 or g.878.peg.2375 or g.878.peg.1792) or g.878.peg.2519 or (g.878.peg.1021 or g.878.peg.1160) or g.878.peg.3286

7. Hydrolysis of L-alanyl-L-threonine (ALATHR1c), EC 3.4.11.23
   L-alanyl-L-threonine + H2O <-> L-alanine + L-threonine  (cytosol)
   Genes: (g.878.peg.1792 or g.878.peg.2108 or g.878.peg.2375) or g.878.peg.2519 or (g.878.peg.1021 or g.878.peg.1160) or g.878.peg.3286

8. Hydrolysis of L-methionyl-L-alanine (METALA1c), EC 3.4.11.23
   H2O + L-methionyl-L-alanine <-> L-alanine + L-methionine  (cytosol)
   Genes: (g.878.peg.1792 or g.878.peg.2375 or g.878.peg.2108) or g.878.peg.2519 or (g.878.peg.1021 or g.878.peg.1160) or g.878.peg.3286

9. Hydrolysis of Glycyl-L-methionine (GLYMET1c), EC 3.4.11.23
   Glycyl-L-methionine + H2O <-> Glycine + L-methionine  (cytosol)
   Genes: (g.878.peg.1792 or g.878.peg.2108 or g.878.peg.2375) or g.878.peg.2519 or (g.878.peg.1021 or g.878.peg.1160) or g.878.peg.3286

10. Hydrolysis of Glycyl-L-asparagine (GLYASN1c), EC 3.4.11.23
   Glycyl-L-asparagine + H2O <-> L-asparagine + Glycine  (cytosol)
   Genes: (g.878.peg.2108 or g.878.peg.2375 or g.878.peg.1792) or g.878.peg.2519 or (g.878.peg.1160 or g.878.peg.1021) or g.878.peg.3286

11. Hydrolysis of Glycyl-L-aspartate (GLYASP1c), EC 3.4.11.23
   Glycyl-L-aspartate + H2O <-> L-aspartate + Glycine  (cytosol)
   Genes: (g.878.peg.1792 or g.878.peg.2375 or g.878.peg.2108) or g.878.peg.2519 or (g.878.peg.1160 or g.878.peg.1021) or g.878.peg.3286

12. Hydrolysis of Glycyl-L-glutamine (GLYGLN1c), EC 3.4.11.23
   Glycyl-L-glutamine + H2O <-> L-glutamine + Glycine  (cytosol)
   Genes: (g.878.peg.1792 or g.878.peg.2375 or g.878.peg.2108) or g.878.peg.2519 or (g.878.peg.1160 or g.878.peg.1021) or g.878.peg.3286

13. Hydrolysis of Glycyl-L-glutamate (GLYGLU1c), EC 3.4.11.23
   Glycyl-L-glutamate + H2O <-> L-glutamate + Glycine  (cytosol)
   Genes: (g.878.peg.2108 or g.878.peg.2375 or g.878.peg.1792) or g.878.peg.2519 or (g.878.peg.1021 or g.878.peg.1160) or g.878.peg.3286

14. Hydrolysis of Glycylleucine (GLYLEUHYDROc), EC 3.4.11.2
   Glycylleucine + H2O <-> Glycine + L-leucine  (cytosol)
   Genes: (g.878.peg.1792 or g.878.peg.2108 or g.878.peg.2375) or g.878.peg.2519 or (g.878.peg.1021 or g.878.peg.1160) or g.878.peg.3286

15. Hydrolysis of Glycylphenylalanine (GLYPHEHYc), EC 3.4.11.2
   Glycylphenylalanine + H2O <-> Glycine + L-phenylalanine  (cytosol)
   Genes: (g.878.peg.2375 or g.878.peg.2108 or g.878.peg.1792) or g.878.peg.2519 or (g.878.peg.1021 or g.878.peg.1160) or g.878.peg.3286

16. Hydrolysis of Prolylglycine (GLYPROPRO1c), EC 3.4.13.18
   Glycylproline + H2O <-> Glycine + L-proline  (cytosol)
   Genes: (g.878.peg.1792 or g.878.peg.2375 or g.878.peg.2108) or g.878.peg.2519 or (g.878.peg.1021 or g.878.peg.1160) or g.878.peg.3286

17. Hydrolysis of Glycyl-L-tyrosine (GLYTYR1c), EC 3.4.11.23
   Glycyl-L-tyrosine + H2O <-> Glycine + L-tyrosine  (cytosol)
   Genes: (g.878.peg.2375 or g.878.peg.2108 or g.878.peg.1792) or g.878.peg.2519 or (g.878.peg.1021 or g.878.peg.1160) or g.878.peg.3286

18. Gly-Cys aminopeptidase (AMPTASEGC)
   Gly-Cys + H2O -> L-cysteine + Glycine  (cytosol)
   Genes: (g.878.peg.1792 or g.878.peg.2375 or g.878.peg.2108) or g.878.peg.2519 or (g.878.peg.1160 or g.878.peg.1021) or g.878.peg.3286